MapMan bin: Phytohormone action > salicylic acid > perception and signal transduction > receptor protein (NPR3/4)
Species: Zea mays
Database: MapMan bin assignment (PLAZA 5.0)
Identifier: 11.8.2.1
Parent bin: Phytohormone action > salicylic acid > perception and signal transduction

Genes assigned to this bin (1):
- LOC100281196 (regulatory protein NPR1)
